Cholesterol metabolism in Micrococcus luteus RIT305
Subsystem of AGORA2 Micrococcus luteus RIT305, a genome-scale metabolic model of Micrococcus luteus RIT305, version 2.01. It holds 3 reactions and 2 genes.
Reactions are grouped by the subsystem they have in other AGORA2 strains.

- Dimethylallyl diphosphate + Isopentenyl diphosphate => Geranyl diphosphate + Diphosphate in the cytoplasm. Dimethylallyltranstransferase (EC 2.5.1.1), encoded by Micrococcus_luteus_RIT305__.RAST.CDS.2137 and (Micrococcus_luteus_RIT305__.RAST.CDS.2137 or Micrococcus_luteus_RIT305__.RAST.CDS.1985) and Micrococcus_luteus_RIT305__.RAST.CDS.2137 and Micrococcus_luteus_RIT305__.RAST.CDS.2137.
- Geranyl diphosphate + Isopentenyl diphosphate => Farnesyl diphosphate + Diphosphate in the cytoplasm. Geranyltranstransferase (EC 2.5.1.10), encoded by Micrococcus_luteus_RIT305__.RAST.CDS.2137 and Micrococcus_luteus_RIT305__.RAST.CDS.2137 and Micrococcus_luteus_RIT305__.RAST.CDS.2137 and (Micrococcus_luteus_RIT305__.RAST.CDS.2137 or Micrococcus_luteus_RIT305__.RAST.CDS.1985).
- Farnesyl diphosphate + Isopentenyl diphosphate => 2-trans,6-trans,10-trans-geranylgeranyl diphosphate(3-) + Diphosphate in the cytoplasm. Farnesyltranstransferase (EC 2.5.1.29), encoded by Micrococcus_luteus_RIT305__.RAST.CDS.2137 or Micrococcus_luteus_RIT305__.RAST.CDS.2137 or Micrococcus_luteus_RIT305__.RAST.CDS.1985.

Genes: Micrococcus_luteus_RIT305__.RAST.CDS.2137, Micrococcus_luteus_RIT305__.RAST.CDS.1985